Tetrahydrofolate interconversion in Natronogracilivirga saccharolytica

Class: One-carbon metabolism. Proteins placed by automatic annotation (unreviewed entries).

Member: glycine hydroxymethyltransferase (EC 2.1.2.1). Genes: glyA (NATSA_14075, A0A8J7RMQ1)
  (6R)-5,10-methylene-5,6,7,8-tetrahydrofolate + glycine + H2O = (6S)-5,6,7,8-tetrahydrofolate + L-serine [RHEA:15481]
Member: methylenetetrahydrofolate reductase (NADH) (EC 1.5.1.54); methylenetetrahydrofolate reductase [NAD(P)H] (EC 1.5.1.20). Genes: NATSA_12100 (A0A8J7UW90)
  (6S)-5-methyl-5,6,7,8-tetrahydrofolate + NAD(+) = (6R)-5,10-methylene-5,6,7,8-tetrahydrofolate + NADH + H(+) [RHEA:19821]
Member: methenyltetrahydrofolate cyclohydrolase (EC 3.5.4.9); methylenetetrahydrofolate dehydrogenase (NADP(+)) (EC 1.5.1.5). Genes: folD (NATSA_06755, A0A8J7S8T5)
  (6R)-5,10-methenyltetrahydrofolate + H2O = (6R)-10-formyltetrahydrofolate + H(+) [RHEA:23700]
  (6R)-5,10-methylene-5,6,7,8-tetrahydrofolate + NADP(+) = (6R)-5,10-methenyltetrahydrofolate + NADPH [RHEA:22812]
